Peptidoglycan biosynthesis in Georhizobium profundi

Class: Cell wall biogenesis. Proteins placed by automatic annotation (unreviewed entries).

Member: D-alanine--D-alanine ligase (EC 6.3.2.4). Genes: ddl (D5400_08360, A0A3S9B2U5)
  2 D-alanine + ATP = D-alanyl-D-alanine + ADP + phosphate + H(+) [RHEA:11224]
Member: UDP-N-acetylmuramate dehydrogenase (EC 1.3.1.98). Genes: murB (D5400_08355, A0A3Q8XN32)
  UDP-N-acetyl-alpha-D-muramate + NADP(+) = UDP-N-acetyl-3-O-(1-carboxyvinyl)-alpha-D-glucosamine + NADPH + H(+) [RHEA:12248]
Member: glutamate racemase (EC 5.1.1.3). Genes: murI (D5400_11130, A0A3Q8XRQ3)
  L-glutamate = D-glutamate [RHEA:12813]
Member: UDP-N-acetylmuramoyl-L-alanine--D-glutamate ligase (EC 6.3.2.9). Genes: murD (D5400_08335, A0A3Q8XPI8)
  UDP-N-acetyl-alpha-D-muramoyl-L-alanine + D-glutamate + ATP = UDP-N-acetyl-alpha-D-muramoyl-L-alanyl-D-glutamate + ADP + phosphate + H(+) [RHEA:16429]
Member: UDP-N-acetylglucosamine 1-carboxyvinyltransferase (EC 2.5.1.7). Genes: murA (D5400_05620, A0A3Q8XM53)
  phosphoenolpyruvate + UDP-N-acetyl-alpha-D-glucosamine = UDP-N-acetyl-3-O-(1-carboxyvinyl)-alpha-D-glucosamine + phosphate [RHEA:18681]
Member: UDP-N-acetylmuramate--L-alanine ligase (EC 6.3.2.8). Genes: murC (D5400_08350, A0A3S9B2Y3)
  UDP-N-acetyl-alpha-D-muramate + L-alanine + ATP = UDP-N-acetyl-alpha-D-muramoyl-L-alanine + ADP + phosphate + H(+) [RHEA:23372]
Member: UDP-N-acetylmuramoyl-L-alanyl-D-glutamate--2,6-diaminopimelate ligase (EC 6.3.2.13). Genes: murE (D5400_08320, A0A3Q8XMT9)
  UDP-N-acetyl-alpha-D-muramoyl-L-alanyl-D-glutamate + meso-2,6-diaminopimelate + ATP = UDP-N-acetyl-alpha-D-muramoyl-L-alanyl-gamma-D-glutamyl-meso-2,6-diaminopimelate + ADP + phosphate + H(+) [RHEA:23676]
Member: peptidoglycan glycosyltransferase (EC 2.4.99.28). Genes: mtgA (D5400_04645, A0A3Q8XMC0), D5400_01255 (A0A3S9AZE8), D5400_13545 (A0A3S9B5G4), D5400_16615 (A0A3S9B6U9)
  [GlcNAc-(1->4)-Mur2Ac(oyl-L-Ala-gamma-D-Glu-L-Lys-D-Ala-D-Ala)](n)-di-trans,octa-cis-undecaprenyl diphosphate + beta-D-GlcNAc-(1->4)-Mur2Ac(oyl-L-Ala-gamma-D-Glu-L-Lys-D-Ala-D-Ala)-di-trans,octa-cis-undecaprenyl diphosphate = [GlcNAc-(1->4)-Mur2Ac(oyl-L-Ala-gamma-D-Glu-L-Lys-D-Ala-D-Ala)](n+1)-di-trans,octa-cis-undecaprenyl diphosphate + di-trans,octa-cis-undecaprenyl diphosphate + H(+) [RHEA:23708]
Member: UDP-N-acetylmuramoyl-tripeptide--D-alanyl-D-alanine ligase (EC 6.3.2.10). Genes: murF (D5400_08325, A0A3S9B322)
  D-alanyl-D-alanine + UDP-N-acetyl-alpha-D-muramoyl-L-alanyl-gamma-D-glutamyl-meso-2,6-diaminopimelate + ATP = UDP-N-acetyl-alpha-D-muramoyl-L-alanyl-gamma-D-glutamyl-meso-2,6-diaminopimeloyl-D-alanyl-D-alanine + ADP + phosphate + H(+) [RHEA:28374]
Member: phospho-N-acetylmuramoyl-pentapeptide-transferase (EC 2.7.8.13). Genes: mraY (D5400_08330, A0A3Q8XQC4)
  UDP-N-acetyl-alpha-D-muramoyl-L-alanyl-gamma-D-glutamyl-meso-2,6-diaminopimeloyl-D-alanyl-D-alanine + di-trans,octa-cis-undecaprenyl phosphate = di-trans,octa-cis-undecaprenyl diphospho-N-acetyl-alpha-D-muramoyl-L-alanyl-D-glutamyl-meso-2,6-diaminopimeloyl-D-alanyl-D-alanine + UMP [RHEA:28386]
Member: undecaprenyldiphospho-muramoylpentapeptide beta-N-acetylglucosaminyltransferase (EC 2.4.1.227). Genes: murG (D5400_08345, A0A3S9B2S0)
  di-trans,octa-cis-undecaprenyl diphospho-N-acetyl-alpha-D-muramoyl-L-alanyl-D-glutamyl-meso-2,6-diaminopimeloyl-D-alanyl-D-alanine + UDP-N-acetyl-alpha-D-glucosamine = di-trans,octa-cis-undecaprenyl diphospho-[N-acetyl-alpha-D-glucosaminyl-(1->4)]-N-acetyl-alpha-D-muramoyl-L-alanyl-D-glutamyl-meso-2,6-diaminopimeloyl-D-alanyl-D-alanine + UDP + H(+) [RHEA:31227]
Other members. Genes: D5400_00605 (A0A3Q8XKT5), D5400_04930 (A0A3Q8XNS4), D5400_12410 (A0A3Q8XPJ5), D5400_14490 (A0A3Q8XPQ8), D5400_16100 (A0A3Q8XQ52), D5400_20710 (A0A3Q8XR66), D5400_12910 (A0A3Q8XRM3), D5400_16750 (A0A3Q8XS13), D5400_17155 (A0A3Q8XSM0), D5400_09790 (A0A3Q8XTK3), D5400_19055 (A0A3Q8XTZ2), murJ (D5400_00130, A0A3S9AYW8), D5400_00910 (A0A3S9AZI5), D5400_09800 (A0A3S9B3J1), D5400_15030 (A0A3S9B6D8), D5400_18280 (A0A3S9B7Z5), D5400_19050 (A0A3S9B803), D5400_00925 (A0A3S9B962), D5400_00935 (A0A3S9B9I7)
